L-lysine biosynthesis via DAP pathway in Trichoderma asperellum CBS 433.97

Class: Amino-acid biosynthesis. Proteins placed by automatic annotation (unreviewed entries).

Sub-pathway: (S)-tetrahydrodipicolinate from L-aspartate
Step 2 of 4: aspartate-semialdehyde dehydrogenase (EC 1.2.1.11). Genes: M441DRAFT_24207 (A0A2T3ZGM9)
  L-aspartate 4-semialdehyde + phosphate + NADP(+) = 4-phospho-L-aspartate + NADPH + H(+) [RHEA:24284]

Sub-pathway: LL-2,6-diaminopimelate from (S)-tetrahydrodipicolinate (succinylase route)
Step 3 of 3: succinyl-diaminopimelate desuccinylase (EC 3.5.1.18). Genes: M441DRAFT_68188 (A0A2T3ZD02)
  N-succinyl-(2S,6S)-2,6-diaminopimelate + H2O = (2S,6S)-2,6-diaminopimelate + succinate [RHEA:22608]
